Autoimmune thyroid disease - Peromyscus maniculatus bairdii (prairie deer mouse)
KEGG pathway pmav05320
Organism: Peromyscus maniculatus bairdii (prairie deer mouse) (Eukaryotes > Animals > Mammals > Rodents)
Genes are placed on KEGG's reference pathway by orthology. The organism may not use every step.
Only part of this genome's gene assignments is listed here.
Class: Human Diseases > Immune disease

[Genes]
- Tpo (102906133): thyroid peroxidase [K00431; EC 1.11.1.8]
- Cd40lg (102919953): (RefSeq) CD40 ligand [K03161]
- Tshr (102916858): thyrotropin receptor [K04249]
- Faslg (102910349): (RefSeq) tumor necrosis factor ligand superfamily member 6 isoform X1 [K04389]
- Tshb (102926216): thyrotropin subunit beta [K05251]
- Il5 (102916485): interleukin 5 [K05428]
- Il2 (102917691): interleukin 2 [K05429]
- Il10 (102919059): interleukin 10 [K05443]
- Cd28 (102904203): (RefSeq) T-cell-specific surface glycoprotein CD28 [K06470]
- Ctla4 (102914611): (RefSeq) cytotoxic T-lymphocyte protein 4 isoform X1 [K06538]
- Prf1 (102920063): perforin 1 [K07818]
- Cga (102914613): glycoprotein hormones alpha chain [K08522]
- Tg (102919902): thyroglobulin [K10809]
